Organism: Oryza nivara

Inferred computationally, by protein orthology, from the curated rice pathway; names of forms and residue numbers follow that pathway's proteins.

Steps in order:

(1) glutamate-1-semialdehyde 2,1-aminomutase
Inputs: glutamate-1-semialdehyde
Outputs: 5-amino-levulinate
Compartment: plastid stroma
Catalysed by: ONIVA08G24580, glutamate-1-semialdehyde 2,1-aminomutase activity (EC 5.4.3.8)
Where:
  glutamate-1-semialdehyde = (S)-4-amino-5-oxopentanoic acid
  5-amino-levulinate = 5-ammoniolevulinate
Next: step 2

(2) porphobilinogen synthase
Inputs: 2 5-amino-levulinate
Outputs: PBG + 2 H2O
Compartment: plastid stroma
Catalysed by: ONIVA06G29240, porphobilinogen synthase activity (EC 4.2.1.24)
Where:
  PBG = porphobilinogen(1-)
Next: step 3

(3) hydroxymethylbilane synthase
Inputs: 4 PBG + H2O
Outputs: 4 NH3 + HMBL
Compartment: plastid stroma
Catalysed by: ONIVA02G05490, hydroxymethylbilane synthase activity (EC 2.5.1.61)
Where:
  HMBL = preuroporphyrinogen(8-)
Next: step 4

(4) uroporphyrinogen-III synthase
Inputs: HMBL
Outputs: H2O + uroporphyrinogen-III
Compartment: plastid stroma
Catalysed by: ONIVA02G06580, uroporphyrinogen-III synthase activity (EC 4.2.1.75)

Participating genes (4): ONIVA02G05490, ONIVA02G06580, ONIVA06G29240, ONIVA08G24580

Pathway: Tetrapyrrole biosynthesis I
Plant Reactome R-ONI-4827054; GO: tetrapyrrole biosynthetic process (GO:0033014)

Parent pathway: Cofactor biosyntheses